Organism: Mastacembelus armatus. Proteins placed by automatic annotation (unreviewed entries).

Member: trimethyllysine dioxygenase (EC 1.14.11.8). Genes: ENSMAMG00000008884.2 (A0A3Q3LVI1)
  N(6),N(6),N(6)-trimethyl-L-lysine + 2-oxoglutarate + O2 = (3S)-3-hydroxy-N(6),N(6),N(6)-trimethyl-L-lysine + succinate + CO2 [RHEA:14181]
Member: gamma-butyrobetaine dioxygenase (EC 1.14.11.1). Genes: ENSMAMG00000014900.2 (A0A3Q3MAC3)
  4-(trimethylamino)butanoate + 2-oxoglutarate + O2 = carnitine + succinate + CO2 [RHEA:24028]

Pathway: carnitine biosynthesis (amine and polyamine biosynthesis) in Mastacembelus armatus.
